Organism: Rubrobacter marinus. Proteins placed by automatic annotation (unreviewed entries).

Sub-pathway: D-alanine from L-alanine
Step 1 of 1: alanine racemase (EC 5.1.1.1). Genes: alr (GBA65_14275, A0A6G8PZ32)
  L-alanine = D-alanine [RHEA:20249]

Pathway: D-alanine biosynthesis (amino-acid biosynthesis) in Rubrobacter marinus.
